A KEGG organism pathway
Organism: Parasphingorhabdus cellanae (Prokaryotes > Bacteria > Alphaproteobacteria > Parasphingorhabdus)
Derived from the reference map by orthology, which does not show that the pathway is active here.
Only part of this genome's gene assignments is listed here.

## Reaction sequence 1 (genes listed for only part of it)
(1) Sulfur-carrier protein => Adenylyl-[sulfur-carrier protein]. Reaction R07459.
(2) Adenylyl-[sulfur-carrier protein] => Thiocarboxy-[sulfur-carrier protein]. Reaction R07461.
(3) New starting compound: L-Tyrosine => Iminoglycine. Reaction R10246.
(4) 1-Deoxy-D-xylulose 5-phosphate + Iminoglycine + Thiocarboxy-[sulfur-carrier protein] => 2-[(2R,5Z)-2-Carboxy-4-methylthiazol-5(2H)-ylidene]ethyl phosphate. 1-Deoxy-D-xylulose 5-phosphate + Iminoglycine + Thiocarboxy-[sulfur-carrier protein] <=> 2-[(2R,5Z)-2-Carboxy-4-methylthiazol-5(2H)-ylidene]ethyl phosphate + Sulfur-carrier protein + 2 H2O (R10247, EC 2.8.1.10). Catalysed by thiazole synthase: thiS (J4G78_12505).
(5) 2-[(2R,5Z)-2-Carboxy-4-methylthiazol-5(2H)-ylidene]ethyl phosphate => 2-(2-Carboxy-4-methylthiazol-5-yl)ethyl phosphate. Reaction R09977.
(6) New starting compound: Aminoimidazole ribotide => 4-Amino-2-methyl-5-(phosphooxymethyl)pyrimidine. Aminoimidazole ribotide + S-Adenosyl-L-methionine <=> 4-Amino-2-methyl-5-(phosphooxymethyl)pyrimidine + 5'-Deoxyadenosine + L-Methionine + Formate + CO (R03472, EC 4.1.99.17). Catalysed by phosphomethylpyrimidine synthase: thiC (J4G78_03980).
(7) 4-Amino-2-methyl-5-(phosphooxymethyl)pyrimidine => 4-Amino-5-hydroxymethyl-2-methylpyrimidine diphosphate. ATP + 4-Amino-2-methyl-5-(phosphooxymethyl)pyrimidine <=> ADP + 4-Amino-5-hydroxymethyl-2-methylpyrimidine diphosphate (R04509, EC 2.7.4.7). Catalysed by hydroxymethylpyrimidine/phosphomethylpyrimidine kinase: thiD (J4G78_03245).
(8) 4-Amino-5-hydroxymethyl-2-methylpyrimidine diphosphate + 2-(2-Carboxy-4-methylthiazol-5-yl)ethyl phosphate => Thiamin monophosphate. 4-Amino-5-hydroxymethyl-2-methylpyrimidine diphosphate + 2-(2-Carboxy-4-methylthiazol-5-yl)ethyl phosphate <=> Thiamin monophosphate + Diphosphate + CO2 (R10712, EC 2.5.1.3). Catalysed by thiamine-phosphate pyrophosphorylase: thiE (J4G78_00090), J4G78_10890.
(9) Thiamin monophosphate => Thiamin diphosphate. ATP + Thiamin monophosphate <=> ADP + Thiamin diphosphate (R00617, EC 2.7.4.16). Catalysed by thiamine-monophosphate kinase: thiL (J4G78_15110).

## Reaction sequence 2 (genes listed for only part of it)
(1) 5-(2-Hydroxyethyl)-4-methylthiazole => 4-Methyl-5-(2-phosphooxyethyl)thiazole. Reaction R04448.
(2) New starting compound: 4-Amino-5-hydroxymethyl-2-methylpyrimidine => 4-Amino-2-methyl-5-(phosphooxymethyl)pyrimidine. ATP + 4-Amino-5-hydroxymethyl-2-methylpyrimidine <=> ADP + 4-Amino-2-methyl-5-(phosphooxymethyl)pyrimidine (R03471, EC 2.7.1.49). Catalysed by hydroxymethylpyrimidine/phosphomethylpyrimidine kinase: thiD.
(3) 4-Amino-2-methyl-5-(phosphooxymethyl)pyrimidine => 4-Amino-5-hydroxymethyl-2-methylpyrimidine diphosphate. Reaction R04509 (thiD), as in step 7 of reaction sequence 1.
(4) 4-Amino-5-hydroxymethyl-2-methylpyrimidine diphosphate + 4-Methyl-5-(2-phosphooxyethyl)thiazole => Thiamin monophosphate. 4-Amino-5-hydroxymethyl-2-methylpyrimidine diphosphate + 4-Methyl-5-(2-phosphooxyethyl)thiazole <=> Diphosphate + Thiamin monophosphate (R03223, EC 2.5.1.3). Catalysed by thiamine-phosphate pyrophosphorylase: thiE, J4G78_10890.

## Further reactions
- Thiamin diphosphate => Thiamin triphosphate. Thiamin diphosphate + ADP <=> Thiamin triphosphate + AMP (R11319, EC 2.7.4.3). Catalysed by adenylate kinase: J4G78_15925.
- D-Glyceraldehyde 3-phosphate + Pyruvate => 1-Deoxy-D-xylulose 5-phosphate. Pyruvate + D-Glyceraldehyde 3-phosphate <=> 1-Deoxy-D-xylulose 5-phosphate + CO2 (R05636, EC 2.2.1.7). Catalysed by 1-deoxy-D-xylulose-5-phosphate synthase: J4G78_11535.
- [Enzyme]-cysteine + L-Cysteine => [Enzyme]-S-sulfanylcysteine. [Enzyme]-cysteine + L-Cysteine <=> [Enzyme]-S-sulfanylcysteine + L-Alanine (R07460, EC 2.8.1.7). Catalysed by cysteine desulfurase: J4G78_02150, J4G78_02155.

Name of this pathway: Thiamine metabolism - Parasphingorhabdus cellanae
KEGG pathway parj00730
Class: Metabolism > Metabolism of cofactors and vitamins
